One subsystem of AGORA2 Parabacteroides sp D13, a genome-scale metabolic model of Parabacteroides sp D13, version 2.01: 51 reactions and 33 genes.
Reactions are grouped by the subsystem they have in other AGORA2 strains.

1. N-acetylmuramoyl-L-alanine amidase, EC 3.5.1.28
   N-Acetyl-D-muramoyl-L-alanine + H2O => N-Acetyl-D-muramoate + L-alanine  (cytoplasm)
   Genes: 563193.3.peg.1301 or 563193.3.peg.2652 or 563193.3.peg.3838

2. UDP-N-acetylmuramoyl-L-alanine synthetase, EC 6.3.2.8
   L-alanine + ATP + UDP-N-acetylmuramate => ADP + H+ + phosphate + UDP-N-acetylmuramoyl-L-alanine  (cytoplasm)
   Genes: 563193.3.peg.3451

3. UDP-N-acetylmuramoyl-L-alanyl-D-glutamate synthetase, EC 6.3.2.9
   ATP + D-Glutamate + UDP-N-acetylmuramoyl-L-alanine => ADP + H+ + phosphate + UDP-N-acetylmuramoyl-L-alanyl-D-glutamate  (cytoplasm)
   Genes: 563193.3.peg.3454

4. UDP-N-acetylmuramoyl-L-alanyl-D-glutamyl-meso-2,6-diaminopimelate synthetase, EC 6.3.2.13
   meso-2,6-Diaminoheptanedioate + ATP + UDP-N-acetylmuramoyl-L-alanyl-D-glutamate => ADP + H+ + phosphate + UDP-N-acetylmuramoyl-L-alanyl-D-gamma-glutamyl-meso-2,6-diaminopimelate  (cytoplasm)
   Genes: 563193.3.peg.3456

5. UDP-N-acetylmuramoyl-L-alanyl-D-glutamyl-meso-2,6-diaminopimeloyl-D-alanyl-D-alanine synthetase, EC 6.3.2.15
   D-Alanyl-D-alanine + ATP + UDP-N-acetylmuramoyl-L-alanyl-D-gamma-glutamyl-meso-2,6-diaminopimelate => ADP + H+ + phosphate + UDP-N-acetylmuramoyl-L-alanyl-D-glutamyl-meso-2,6-diaminopimeloyl-D-alanyl-D-alanine  (cytoplasm)
   Genes: 563193.3.peg.183 or 563193.3.peg.201

6. phospho-N-acetylmuramoyl-pentapeptide-transferase (meso-2,6-diaminopimelate), EC 2.7.8.13
   Undecaprenyl phosphate + UDP-N-acetylmuramoyl-L-alanyl-D-glutamyl-meso-2,6-diaminopimeloyl-D-alanyl-D-alanine => Undecaprenyl-diphospho-N-acetylmuramoyl-L-alanyl-D-glutamyl-meso-2,6-diaminopimeloyl-D-alanyl-D-alanine + UMP  (cytoplasm)
   Genes: 563193.3.peg.3455

7. UDP-N-acetylglucosamine-N-acetylmuramyl-(pentapeptide)pyrophosphoryl-undecaprenol N-acetylglucosamine transferase, EC 2.4.1.227
   UDP-N-acetyl-alpha-D-glucosamine(2-) + Undecaprenyl-diphospho-N-acetylmuramoyl-L-alanyl-D-glutamyl-meso-2,6-diaminopimeloyl-D-alanyl-D-alanine => H+ + Undecaprenyl-diphospho-N-acetylmuramoyl-(N-acetylglucosamine)-L-ala-D-glu-meso-2,6-diaminopimeloyl-D-ala-D-ala + UDP  (cytoplasm)
   Genes: 563193.3.peg.3452

8. glutamine synthetase (uaagmda), EC 6.3.1.2
   ATP + Ammonium + Undecaprenyl-diphospho-N-acetylmuramoyl-(N-acetylglucosamine)-L-ala-D-glu-meso-2,6-diaminopimeloyl-D-ala-D-ala => ADP + H+ + phosphate + Undecaprenyl-diphospho-N-acetylmuramoyl-(N-acetylglucosamine)-L-alanyl-D-glutaminyl-meso-2,6-diaminopimeloyl-D-alanyl-D-alanine  (cytoplasm)
   Genes: 563193.3.peg.710

9. Peptidoglycan subunit synthesis
   Peptidoglycan polymer (n-1 subunits) + H+ + Undecaprenyl-diphospho-N-acetylmuramoyl-(N-acetylglucosamine)-L-ala-D-glu-meso-2,6-diaminopimeloyl-D-ala-D-ala => Peptidoglycan polymer (n subunits) + CO2 + Undecaprenyl diphosphate  (cytoplasm)
   Genes: 563193.3.peg.1579

10. undecaprenyl-diphosphatase, EC 3.6.1.27
   H2O + Undecaprenyl diphosphate => H+ + phosphate + Undecaprenyl phosphate  (cytoplasm)
   Genes: 563193.3.peg.2789

11. UDP-N-acetylglucosamine:undecaprenylphosphate N-acetylglucosamine -1-phosphate transferase, EC 2.7.8.33
   UDP-N-acetyl-alpha-D-glucosamine(2-) + Undecaprenyl phosphate => UMP + Undecaprenyl diphospho N-acetyl-glucosamine  (cytoplasm)
   Genes: 563193.3.peg.1300 or 563193.3.peg.2204 or 563193.3.peg.3826 or 563193.3.peg.3973 or 563193.3.peg.4002 or 563193.3.peg.4120

12. teichuronic acid n=45 unlinked GalNAc-GlcA repeated
   45 UDP-N-acetyl-D-galactosamine(2-) + 45 UDP-D-glucuronate <=> 45 H+ + teichuronic acid (GlcA + GalNac, 45 repeating unit) + 45 UDP + 45 UMP  (cytoplasm)
   Genes: (563193.3.peg.1991 and 563193.3.peg.2284) or (563193.3.peg.1991 and 563193.3.peg.3812)

13. phospho-N-acetylmuramoyl-pentapeptide-transferase (gamma-glutamate), EC 2.7.8.13
   UDP-N-acetylmuramoyl-L-alanyl-gamma-D-glutamyl-L-lysyl-D-alanyl-D-alanine + Undecaprenyl phosphate => Undecaprenyl-diphospho-N-acetylmuramoyl-L-alanyl-gamma-D-glutamyl-L-lysyl-D-alanyl-D-alanine + UMP  (cytoplasm)
   Genes: 563193.3.peg.3455

14. UDP-N-acetylglucosamine-N-acetylmuramyl-(pentapeptide)pyrophosphoryl-undecaprenol N-acetylglucosamine transferase, EC 2.4.1.227
   Undecaprenyl-diphospho-N-acetylmuramoyl-L-alanyl-gamma-D-glutamyl-L-lysyl-D-alanyl-D-alanine + UDP-N-acetyl-alpha-D-glucosamine(2-) => H+ + Undecaprenyl-diphospho-N-acetylmuramoyl-(N-acetylglucosamine)-L-alanyl-gamma-D-glutamyl-L-lysyl-D-alanyl-D-alanine + UDP  (cytoplasm)
   Genes: 563193.3.peg.3452

15. glutamine synthetase (uaaGgla), EC 6.3.1.2
   ATP + Ammonium + Undecaprenyl-diphospho-N-acetylmuramoyl-(N-acetylglucosamine)-L-alanyl-gamma-D-glutamyl-L-lysyl-D-alanyl-D-alanine => ADP + H+ + phosphate + Undecaprenyl-diphospho-N-acetylmuramoyl-(N-acetylglucosamine)-L-alanyl-D-isoglutaminyl-L-lysyl-D-alanyl-D-alanine  (cytoplasm)
   Genes: 563193.3.peg.710

16. CDP-glycerol polyglycerophosphate glycerophosphotransferase
   N-Acetyl-beta-D-mannosaminyl-1,4-N-acetyl-D- glucosaminyldiphosphoundecaprenol + 45 CDPglycerol <=> 45 CMP + 45 H+ + Prenol-45n teichoic acid  (cytoplasm)
   Genes: 563193.3.peg.3814

17. Polyglycerol-phosphate alpha-glucosyltransferase
   Prenol-45n teichoic acid + 45 UDPglucose <=> 45 H+ + Prenol-45n teichoic acid-glucose substituted + 45 UDP  (cytoplasm)
   Genes: 563193.3.peg.2277 or 563193.3.peg.2665 or 563193.3.peg.4018 or 563193.3.peg.4207

18. glucosamine-1-phosphate N-acetyltransferase, EC 2.3.1.157
   Acetyl-CoA + D-Glucosamine 1-phosphate => N-Acetyl-D-glucosamine 1-phosphate + CoA + H+  (cytoplasm)
   Genes: 563193.3.1994_5_4.peg

19. glutamine synthetase (uaaAgld), EC 6.3.1.2
   ATP + Ammonium + Undecaprenyl-diphospho-N-acetylmuramoyl-(N-acetylglucosamine)-L-alanyl-D-glutamyl-L-lysyl-D-alanyl-D-alanine => ADP + H+ + phosphate + Undecaprenyl-diphospho-N-acetylmuramoyl-(N-acetylglucosamine)-L-alanyl-D-glutaminyl-L-lysyl-D-alanyl-D-alanine  (cytoplasm)
   Genes: 563193.3.peg.710

20. phosphoglucosamine mutase, EC 5.4.2.10
   D-Glucosamine 1-phosphate <=> D-Glucosamine 6-phosphate  (cytoplasm)
   Genes: 563193.3.1195_3.peg

21. DTDP-4-Dehydrorhamnose 3, 5-Epimerase, EC 5.1.3.13
   dTDP-4-dehydro-6-deoxy-alpha-D-glucose(2-) => dTDP-4-dehydro-6-deoxy-L-mannose(2-)  (cytoplasm)
   Genes: 563193.3.peg.2216 and 563193.3.peg.3360

22. myristoyl-lipoteichoic acid synthesis (n=24), linked, unsubstituted, EC 2.7.8.12
   24 CDPglycerol + Diglucosyl-1,2 dimyristoylglycerol <=> 24 CMP + 24 H+ + Myristoyllipoteichoic acid (n=24), linked, unsubstituted  (cytoplasm)
   Genes: 563193.3.peg.3814

23. Myristoyl-lipoteichoic acid synthesis n=24 linked glucose substituted
   Myristoyllipoteichoic acid (n=24), linked, unsubstituted + 24 UDPglucose <=> 24 H+ + Myristoyllipoteichoic acid (n=24), linked, glucose substituted + 24 UDP  (cytoplasm)
   Genes: 563193.3.peg.2277 or 563193.3.peg.2665 or 563193.3.peg.4018 or 563193.3.peg.4207

24. myristoyl-lipoteichoic acid synthesis (n=24), linked, N-acetylglucosamine substituted, EC 2.7.8.-
   Myristoyllipoteichoic acid (n=24), linked, unsubstituted + 24 UDP-N-acetyl-alpha-D-glucosamine(2-) <=> 24 H+ + Myristoyllipoteichoic acid (n=24), linked, N-acetyl-D-glucosamine + 24 UDP  (cytoplasm)
   Genes: 563193.3.peg.1300 or 563193.3.peg.2204 or 563193.3.peg.3826 or 563193.3.peg.3973 or 563193.3.peg.4002 or 563193.3.peg.4120

25. palmitoyl-lipoteichoic acid synthesis (n=24), linked, unsubstituted, EC 2.7.8.12
   24 CDPglycerol + Diglucosyl-1,2 dipalmitoylglycerol <=> 24 CMP + 24 H+ + Palmitoyllipoteichoic acid (n=24), linked, unsubstituted  (cytoplasm)
   Genes: 563193.3.peg.3814

26. Palmitoyl-lipoteichoic acid synthesis n=24 linked glucose substituted
   Palmitoyllipoteichoic acid (n=24), linked, unsubstituted + 24 UDPglucose <=> 24 H+ + Palmitoyllipoteichoic acid (n=24), linked, glucose substituted + 24 UDP  (cytoplasm)
   Genes: 563193.3.peg.2277 or 563193.3.peg.2665 or 563193.3.peg.4018 or 563193.3.peg.4207

27. palmitoyl-lipoteichoic acid synthesis (n=24), linked, N-acetylglucosamine substituted, EC 2.7.8.-
   Palmitoyllipoteichoic acid (n=24), linked, unsubstituted + 24 UDP-N-acetyl-alpha-D-glucosamine(2-) <=> 24 H+ + Palmitoyllipoteichoic acid (n=24), linked, N-acetyl-D-glucosamine + 24 UDP  (cytoplasm)
   Genes: 563193.3.peg.1300 or 563193.3.peg.2204 or 563193.3.peg.3826 or 563193.3.peg.3973 or 563193.3.peg.4002 or 563193.3.peg.4120

28. stearoyl-lipoteichoic acid synthesis (n=24), linked, unsubstituted, EC 2.7.8.12
   24 CDPglycerol + Diglucosyl-1,2 distearoylglycerol <=> 24 CMP + 24 H+ + Stearoyllipoteichoic acid (n=24), linked, unsubstituted  (cytoplasm)
   Genes: 563193.3.peg.3814

29. Stearoyl-lipoteichoic acsd synthesis n=24 linked glucose substituted
   Stearoyllipoteichoic acid (n=24), linked, unsubstituted + 24 UDPglucose <=> 24 H+ + Stearoyllipoteichoic acid (n=24), linked, glucose substituted + 24 UDP  (cytoplasm)
   Genes: 563193.3.peg.2277 or 563193.3.peg.2665 or 563193.3.peg.4018 or 563193.3.peg.4207

30. stearoyl-lipoteichoic acid synthesis (n=24), linked, N-acetylglucosamine substituted, EC 2.7.8.-
   Stearoyllipoteichoic acid (n=24), linked, unsubstituted + 24 UDP-N-acetyl-alpha-D-glucosamine(2-) <=> 24 H+ + Stearoyllipoteichoic acid (n=24), linked, N-acetyl-D-glucosamine + 24 UDP  (cytoplasm)
   Genes: 563193.3.peg.1300 or 563193.3.peg.2204 or 563193.3.peg.3826 or 563193.3.peg.3973 or 563193.3.peg.4002 or 563193.3.peg.4120

31. anteisopentadecanoyl-lipoteichoic acid synthesis (n=24), linked, unsubstituted, EC 2.7.8.12
   24 CDPglycerol + Diglucosyl-1,2 dianteisopentadecanoylglycerol <=> Anteisopentadecanoyllipoteichoic acid (n=24), linked, unsubstituted + 24 CMP + 24 H+  (cytoplasm)
   Genes: 563193.3.peg.3814

32. Anteisopentadecanoyl-lipoteichoic acid synthesis n=24 linked glucose substituted
   Anteisopentadecanoyllipoteichoic acid (n=24), linked, unsubstituted + 24 UDPglucose <=> Anteisopentadecanoyllipoteichoic acid (n=24), linked, glucose substituted + 24 H+ + 24 UDP  (cytoplasm)
   Genes: 563193.3.peg.2277 or 563193.3.peg.2665 or 563193.3.peg.4018 or 563193.3.peg.4207

33. anteisopentadecanoyl-lipoteichoic acid synthesis (n=24), linked, N-acetylglucosamine substituted, EC 2.7.8.-
   Anteisopentadecanoyllipoteichoic acid (n=24), linked, unsubstituted + 24 UDP-N-acetyl-alpha-D-glucosamine(2-) <=> Anteisopentadecanoyllipoteichoic acid (n=24), linked, N-acetyl-D-glucosamine + 24 H+ + 24 UDP  (cytoplasm)
   Genes: 563193.3.peg.1300 or 563193.3.peg.2204 or 563193.3.peg.3826 or 563193.3.peg.3973 or 563193.3.peg.4002 or 563193.3.peg.4120

34. anteisoheptadecanoyl-lipoteichoic acid synthesis (n=24), linked, unsubstituted, EC 2.7.8.12
   24 CDPglycerol + Diglucosyl-1,2 dianteisoheptadecanoylglycerol <=> Anteisoheptadecanoyllipoteichoic acid (n=24), linked, unsubstituted + 24 CMP + 24 H+  (cytoplasm)
   Genes: 563193.3.peg.3814

35. Anteisoheptadecanoyl-lipoteichoic acid synthesis n=24 linked glucose substituted
   Anteisoheptadecanoyllipoteichoic acid (n=24), linked, unsubstituted + 24 UDPglucose <=> Anteisoheptadecanoyllipoteichoic acid (n=24), linked, glucose substituted + 24 H+ + 24 UDP  (cytoplasm)
   Genes: 563193.3.peg.2277 or 563193.3.peg.2665 or 563193.3.peg.4018 or 563193.3.peg.4207

36. anteisoheptadecanoyl-lipoteichoic acid synthesis (n=24), linked, N-acetylglucosamine substituted, EC 2.7.8.-
   Anteisoheptadecanoyllipoteichoic acid (n=24), linked, unsubstituted + 24 UDP-N-acetyl-alpha-D-glucosamine(2-) <=> Anteisoheptadecanoyllipoteichoic acid (n=24), linked, N-acetyl-D-glucosamine + 24 H+ + 24 UDP  (cytoplasm)
   Genes: 563193.3.peg.1300 or 563193.3.peg.2204 or 563193.3.peg.3826 or 563193.3.peg.3973 or 563193.3.peg.4002 or 563193.3.peg.4120

37. isotetradecanoyl-lipoteichoic acid synthesis (n=24), linked, unsubstituted, EC 2.7.8.12
   24 CDPglycerol + Diglucosyl-1,2 diisotetradecanoylglycerol <=> 24 CMP + 24 H+ + Isotetradecanoyllipoteichoic acid (n=24), linked, unsubstituted  (cytoplasm)
   Genes: 563193.3.peg.3814

38. Isotetradecanoyl-lipoteichoic acid synthesis n=24 linked glucose substituted
   Isotetradecanoyllipoteichoic acid (n=24), linked, unsubstituted + 24 UDPglucose <=> 24 H+ + Isotetradecanoyllipoteichoic acid (n=24), linked, glucose substituted + 24 UDP  (cytoplasm)
   Genes: 563193.3.peg.2277 or 563193.3.peg.2665 or 563193.3.peg.4018 or 563193.3.peg.4207

39. isotetradecanoyl-lipoteichoic acid synthesis (n=24), linked, N-acetylglucosamine substituted, EC 2.7.8.-
   Isotetradecanoyllipoteichoic acid (n=24), linked, unsubstituted + 24 UDP-N-acetyl-alpha-D-glucosamine(2-) <=> 24 H+ + Isotetradecanoyllipoteichoic acid (n=24), linked, N-acetyl-D-glucosamine + 24 UDP  (cytoplasm)
   Genes: 563193.3.peg.1300 or 563193.3.peg.2204 or 563193.3.peg.3826 or 563193.3.peg.3973 or 563193.3.peg.4002 or 563193.3.peg.4120

40. isopentadecanoyl-lipoteichoic acid synthesis (n=24), linked, unsubstituted, EC 2.7.8.12
   24 CDPglycerol + Diglucosyl-1,2 diisopentadecanoylglycerol <=> 24 CMP + 24 H+ + Isopentadecanoyllipoteichoic acid (n=24), linked, unsubstituted  (cytoplasm)
   Genes: 563193.3.peg.3814

41. Isopentadecanoyl-lipoteichoic acid synthesis n=24 linked glucose substituted
   Isopentadecanoyllipoteichoic acid (n=24), linked, unsubstituted + 24 UDPglucose <=> 24 H+ + Isopentadecanoyllipoteichoic acid (n=24), linked, glucose substituted + 24 UDP  (cytoplasm)
   Genes: 563193.3.peg.2277 or 563193.3.peg.2665 or 563193.3.peg.4018 or 563193.3.peg.4207

42. isopentadecanoyl-lipoteichoic acid synthesis (n=24), linked, N-acetylglucosamine substituted, EC 2.7.8.-
   Isopentadecanoyllipoteichoic acid (n=24), linked, unsubstituted + 24 UDP-N-acetyl-alpha-D-glucosamine(2-) <=> 24 H+ + Isopentadecanoyllipoteichoic acid (n=24), linked, N-acetyl-D-glucosamine + 24 UDP  (cytoplasm)
   Genes: 563193.3.peg.1300 or 563193.3.peg.2204 or 563193.3.peg.3826 or 563193.3.peg.3973 or 563193.3.peg.4002 or 563193.3.peg.4120

43. isohexadecanoyl-lipoteichoic acid synthesis (n=24), linked, unsubstituted, EC 2.7.8.12
   24 CDPglycerol + Diglucosyl-1,2 diisohexadecanoylglycerol <=> 24 CMP + 24 H+ + Isohexadecanoyllipoteichoic acid (n=24), linked, unsubstituted  (cytoplasm)
   Genes: 563193.3.peg.3814

44. Isohexadecanoyl-lipoteichoic acid synthesis n=24 linked glucose substituted
   Isohexadecanoyllipoteichoic acid (n=24), linked, unsubstituted + 24 UDPglucose <=> 24 H+ + Isohexadecanoyllipoteichoic acid (n=24), linked, glucose substituted + 24 UDP  (cytoplasm)
   Genes: 563193.3.peg.2277 or 563193.3.peg.2665 or 563193.3.peg.4018 or 563193.3.peg.4207

45. isohexadecanoyl-lipoteichoic acid synthesis (n=24), linked, N-acetylglucosamine substituted, EC 2.7.8.-
   Isohexadecanoyllipoteichoic acid (n=24), linked, unsubstituted + 24 UDP-N-acetyl-alpha-D-glucosamine(2-) <=> 24 H+ + Isohexadecanoyllipoteichoic acid (n=24), linked, N-acetyl-D-glucosamine + 24 UDP  (cytoplasm)
   Genes: 563193.3.peg.1300 or 563193.3.peg.2204 or 563193.3.peg.3826 or 563193.3.peg.3973 or 563193.3.peg.4002 or 563193.3.peg.4120

46. isoheptadecanoyl-lipoteichoic acid synthesis (n=24), linked, unsubstituted, EC 2.7.8.12
   24 CDPglycerol + Diglucosyl-1,2 diisoheptadecanoylglycerol <=> 24 CMP + 24 H+ + Isoheptadecanoyllipoteichoic acid (n=24), linked, unsubstituted  (cytoplasm)
   Genes: 563193.3.peg.3814

47. Isoheptadecanoyl-lipoteichoic acid synthesis n=24 linked glucose substituted
   Isoheptadecanoyllipoteichoic acid (n=24), linked, unsubstituted + 24 UDPglucose <=> 24 H+ + Isoheptadecanoyllipoteichoic acid (n=24), linked, glucose substituted + 24 UDP  (cytoplasm)
   Genes: 563193.3.peg.2277 or 563193.3.peg.2665 or 563193.3.peg.4018 or 563193.3.peg.4207

48. isoheptadecanoyl-lipoteichoic acid synthesis (n=24), linked, N-acetylglucosamine substituted, EC 2.7.8.-
   Isoheptadecanoyllipoteichoic acid (n=24), linked, unsubstituted + 24 UDP-N-acetyl-alpha-D-glucosamine(2-) <=> 24 H+ + Isoheptadecanoyllipoteichoic acid (n=24), linked, N-acetyl-D-glucosamine + 24 UDP  (cytoplasm)
   Genes: 563193.3.peg.1300 or 563193.3.peg.2204 or 563193.3.peg.3826 or 563193.3.peg.3973 or 563193.3.peg.4002 or 563193.3.peg.4120

49. UDP-N-acetylenolpyruvoylglucosamine reductase, EC 1.1.1.158
   H+ + NADPH + UDP-N-acetyl-3-O-(1-carboxyvinyl)-D-glucosamine => NADP+ + UDP-N-acetylmuramate  (cytoplasm)
   Genes: 563193.3.peg.1883

50. Undecaprenyl diphosphate synthase, EC 2.5.1.31
   Farnesyl diphosphate + 8 Isopentenyl diphosphate => 8 Diphosphate + Undecaprenyl diphosphate  (cytoplasm)

51. URFGTT, EC 2.1.1.-
   2-Octaprenyl-6-methoxy-1,4-benzoquinone + S-Adenosyl-L-methionine => 2-Octaprenyl-3-methyl-6-methoxy-1,4-benzoquinone + S-Adenosyl-L-homocysteine + H+  (cytoplasm)
   Genes: 563193.3.3186_13.peg

Subsystem: Cell wall biosynthesis